Organism: Mus musculus (translated from human by orthology)
Evidence: text mining, prediction, high-throughput screens or automatic expansion of pathway diagrams; not curated as such by hand

Text-mined or predicted regulation:
1. Atm (Serine-protein kinase ATM) acts on [this gene product] [Sparser; PMID 32817054]
2. Transcription factors without a cited paper, each regulates transcription of [this gene product]: Ctcf, E2f4, Fos, Foxa1, Gata2, Gata3, Tal1, Tfap2c, Znf263 [PAZAR, DoRothEA confidence D]; Ets1 [HOCOMOCO, PAZAR, DoRothEA confidence C]; Nfe2l1, Zfp644 [ReMap, DoRothEA confidence D]
3. Phosphorylation at Ser8 by Atm [Sparser; PMID 32817054]

Target: Zdhhc13
Identifier: Q9CWU2
Protein name: Palmitoyltransferase ZDHHC13